Pathway: Viral life cycle - HIV-1 - Halorussus limi
KEGG pathway halx03250
Organism: Halorussus limi (Prokaryotes > Archaea > Methanobacteriota > Halorussus)
The steps and any description are KEGG's general ones. This genome's genes are matched to them by orthology.
Class: Genetic Information Processing > Information processing in viruses

Genes
- M0R89_02430: peptidylprolyl isomerase [K03767; EC 5.2.1.8]
- M0R89_04290: DNA-directed RNA polymerase, subunit E'' [K15171]
- M0R89_11075: transcription elongation factor Spt5 [K15172]
